One subsystem of EMBL GEMs Alkaliflexus imshenetskii DSM 15055 Z 7010, a genome-scale metabolic model of Alkaliflexus imshenetskii DSM 15055 Z 7010: 49 reactions and 30 genes.
The model file names no subsystems; reactions are grouped by the subsystem or pathway that their identifiers have in BiGG, VMH, KEGG or MetaCyc, so a group may be only a fragment of its pathway.

1. L arabinitol transport via passive diffusion
   L Arabinitol [extracellular space] <=> L Arabinitol [cytosol]

2. Adenosine transport in via proton symport
   Adenosine [extracellular space] + H+ [extracellular space] => Adenosine [cytosol] + H+ [cytosol]
   Genes: WP_026474414.1

3. L-arabinose transport via proton symport
   L-Arabinose [extracellular space] + H+ [extracellular space] <=> L-Arabinose [cytosol] + H+ [cytosol]
   Genes: WP_026474421.1

4. Cadminum transport out via antiport
   Cadmium [cytosol] + H+ [extracellular space] + Potassium [extracellular space] => H+ [cytosol] + Potassium [cytosol] + Cadmium [extracellular space]
   Genes: WP_026473287.1

5. Choline sulfate transport in via ABC system
   ATP [cytosol] + H2O [cytosol] + Choline sulfate [extracellular space] => ADP [cytosol] + H+ [cytosol] + Phosphate [cytosol] + Choline sulfate [cytosol]

6. Cobalt (Co+2) transport via diffusion (extracellular to cytoplasm)
   Co2+ [cytosol] <=> Co2+ [extracellular space]
   Genes: WP_084555789.1

7. Copper export via ATPase, EC 3.6.3.4
   ATP [cytosol] + Cu2+ [cytosol] + H2O [cytosol] => ADP [cytosol] + H+ [cytosol] + Phosphate [cytosol] + Cu2+ [extracellular space]
   Genes: WP_026473456.1

8. Cys Gly transport in via symport
   Cys-Gly [extracellular space] + H+ [extracellular space] => Cys-Gly [cytosol] + H+ [cytosol]

9. Cytidine transport in via proton symport
   Cytidine [extracellular space] + H+ [extracellular space] => Cytidine [cytosol] + H+ [cytosol]
   Genes: WP_026474414.1

10. D-alanine transport via proton symport
   D-Alanine [extracellular space] + H+ [extracellular space] <=> D-Alanine [cytosol] + H+ [cytosol]
   Genes: WP_026473201.1

11. Dodecanoate transport via proton symport
   Dodecanoate (n-C12:0) [periplasm] + H+ [periplasm] => Dodecanoate (n-C12:0) [cytosol] + H+ [cytosol]

12. Dihydroxyacetone transport via facilitated diffusion
   Dihydroxyacetone [extracellular space] <=> Dihydroxyacetone [cytosol]

13. D-serine transport via proton symport
   H+ [extracellular space] + D-Serine [extracellular space] <=> H+ [cytosol] + D-Serine [cytosol]
   Genes: WP_026473201.1

14. Iron (II) transport via ABC system
   ATP [cytosol] + H2O [cytosol] + Fe2+ [extracellular space] => ADP [cytosol] + Fe2+ [cytosol] + H+ [cytosol] + Phosphate [cytosol]
   Genes: WP_026473061.1 or WP_026474754.1

15. Formate transport in via proton symport
   Formate [extracellular space] + H+ [extracellular space] => Formate [cytosol] + H+ [cytosol]
   Genes: WP_026474183.1

16. D galactose transport in via proton symport
   D-Galactose [extracellular space] + H+ [extracellular space] => D-Galactose [cytosol] + H+ [cytosol]
   Genes: WP_026475409.1

17. D-galacturonate transport via proton symport, reversible
   D-Galacturonate [extracellular space] + H+ [extracellular space] <=> D-Galacturonate [cytosol] + H+ [cytosol]
   Genes: WP_026475344.1

18. D gluconate transport via proton symport
   H+ [extracellular space] + D Gluconate [extracellular space] => H+ [cytosol] + D Gluconate [cytosol]
   Genes: WP_026474582.1

19. D-gluconate transport via proton symport, reversible
   D-Gluconate [extracellular space] + H+ [extracellular space] <=> D-Gluconate [cytosol] + H+ [cytosol]
   Genes: WP_026474582.1

20. D-glucuronate transport via proton symport, reversible
   D-Glucuronate [extracellular space] + H+ [extracellular space] <=> D-Glucuronate [cytosol] + H+ [cytosol]
   Genes: WP_026475344.1

21. Glucan transport via ATP transporter
   ATP [cytosol] + H2O [cytosol] + Beta-1,3/1,4-glucan (Barley, n=6, Glc beta1->3,4 Glc) [extracellular space] => ADP [cytosol] + H+ [cytosol] + Phosphate [cytosol] + Beta-1,3/1,4-glucan (Barley, n=6, Glc beta1->3,4 Glc) [cytosol]

22. Glucan transport via ATP transporter
   ATP [cytosol] + H2O [cytosol] + Beta-1,3/1,4-glucan (Barley, n=4, Glc beta1->3,4 Glc) [extracellular space] => ADP [cytosol] + H+ [cytosol] + Phosphate [cytosol] + Beta-1,3/1,4-glucan (Barley, n=4, Glc beta1->3,4 Glc) [cytosol]

23. Hexadecanoate transport via proton symport
   H+ [periplasm] + Hexadecanoate (n-C16:0) [periplasm] => H+ [cytosol] + Hexadecanoate (n-C16:0) [cytosol]
   Genes: WP_026473383.1

24. Inositol transport in via proton symport
   H+ [extracellular space] + Myo-Inositol [extracellular space] <=> H+ [cytosol] + Myo-Inositol [cytosol]

25. Potassium transport via uniport (facilitated diffusion)
   Potassium [extracellular space] => Potassium [cytosol]
   Genes: WP_026473879.1

26. Lactose transport via PEP:Pyr PTS
   Phosphoenolpyruvate [cytosol] + Lactose [extracellular space] => Pyruvate [cytosol] + Lactose-6-phosphate [cytosol]

27. Laminoribiose transport via ABC-transporter
   ATP [cytosol] + H2O [cytosol] + Laminaribiose [extracellular space] => ADP [cytosol] + H+ [cytosol] + Phosphate [cytosol] + Laminaribiose [cytosol]

28. MALTHPabc
   ATP [cytosol] + H2O [cytosol] + Maltoheptaose [extracellular space] => ADP [cytosol] + H+ [cytosol] + Maltoheptaose [cytosol] + Phosphate [cytosol]

29. Mannotetraose transport via ABC transporter
   ATP [cytosol] + H2O [cytosol] + Mannotetraose [extracellular space] => ADP [cytosol] + H+ [cytosol] + Phosphate [cytosol] + Mannotetraose [cytosol]

30. Magnesium transport in/out via permease (no H+)
   Magnesium [extracellular space] => Magnesium [cytosol]
   Genes: WP_026474410.1 or WP_084555789.1

31. Ammonia ireversible transport (periplasm)
   H+ [periplasm] + Ammonium [periplasm] => H+ [cytosol] + Ammonium [cytosol]
   Genes: WP_026475666.1

32. Nickel transport via ABC system, EC 3.6.3.24
   ATP [cytosol] + H2O [cytosol] + Nickel [extracellular space] => ADP [cytosol] + H+ [cytosol] + Nickel [cytosol] + Phosphate [cytosol]

33. O-antigen unit (O5) translocase
   H+ [periplasm] + Undecaprenyl diphosphate galactose-rhamnose-mannose-abequose-acetyl [cytosol] => H+ [cytosol] + Undecaprenyl diphosphate galactose-rhamnose-mannose-abequose-acetyl [periplasm]

34. O-antigen unit (O5) translocase
   Undecaprenyl diphosphate galactose-rhamnose-mannose-abequose-acetyl [periplasm] => Undecaprenyl diphosphate galactose-rhamnose-mannose-abequose-acetyl [extracellular space]

35. Phosphate transport via ABC system, EC 3.6.3.27
   ATP [cytosol] + H2O [cytosol] + Phosphate [extracellular space] => ADP [cytosol] + H+ [cytosol] + 2 Phosphate [cytosol]
   Genes: WP_084555854.1 or (WP_026474388.1 and WP_026474389.1 and WP_044117856.1 and WP_084555854.1)

36. Phosphate transport in/out via three Na+ symporter
   3 Sodium [extracellular space] + Phosphate [extracellular space] => 3 Sodium [cytosol] + Phosphate [cytosol]
   Genes: WP_026474371.1

37. Inorganic diphosphatase (sodium translocation)
   H2O [cytosol] + Sodium [cytosol] + Diphosphate [cytosol] => H+ [cytosol] + 2 Phosphate [cytosol] + Sodium [extracellular space]
   Genes: WP_026474576.1

38. Raffinose transport in via proton symport
   H+ [extracellular space] + Raffinose [extracellular space] => H+ [cytosol] + Raffinose [cytosol]

39. Ferredoxin:NAD oxidoreductase ( 2 protons traslocation)
   3 H+ [cytosol] + NAD+ [cytosol] + Ferredoxin (reduced form 4:2) [cytosol] => NADH [cytosol] + 2 H+ [extracellular space] + Ferredoxin (oxidized form 4:2) [cytosol]
   Genes: WP_026473252.1 and WP_026473253.1 and WP_026473254.1 and WP_026473255.1 and WP_026473256.1 and WP_026473257.1

40. Sulfate transport in via proton symport
   H+ [extracellular space] + Sulfate [extracellular space] => H+ [cytosol] + Sulfate [cytosol]
   Genes: WP_026474372.1

41. Sulfur diffusion
   Sulfur [extracellular space] <=> Sulfur [cytosol]
   Genes: none (spontaneous)

42. Sucrose transport via PEP:Pyr PTS
   Phosphoenolpyruvate [cytosol] + Sucrose [extracellular space] => Pyruvate [cytosol] + Sucrose 6-phosphate [cytosol]

43. Thymidine transport in via proton symport
   H+ [extracellular space] + Thymidine [extracellular space] => H+ [cytosol] + Thymidine [cytosol]
   Genes: WP_026474414.1

44. Tetradecanoate transport via proton symport
   H+ [periplasm] + Tetradecanoate (n-C14:0) [periplasm] => H+ [cytosol] + Tetradecanoate (n-C14:0) [cytosol]

45. Xylotriose ABC transport
   ATP [cytosol] + H2O [cytosol] + Xylotriose [extracellular space] => ADP [cytosol] + H+ [cytosol] + Phosphate [cytosol] + Xylotriose [cytosol]

46. Oligo-xylan ABC transport
   ATP [cytosol] + H2O [cytosol] + Xylan (4 backbone units, 1 glcur side chain) [extracellular space] => ADP [cytosol] + H+ [cytosol] + Phosphate [cytosol] + Xylan (4 backbone units, 1 glcur side chain) [cytosol]

47. Xylobiose ABC transport
   ATP [cytosol] + H2O [cytosol] + Xylobiose [extracellular space] => ADP [cytosol] + H+ [cytosol] + Phosphate [cytosol] + Xylobiose [cytosol]

48. D-xylose transport in via proton symport
   H+ [extracellular space] + D-Xylose [extracellular space] => H+ [cytosol] + D-Xylose [cytosol]
   Genes: WP_026475378.1

49. Zinc transport out via antiport
   Zinc [cytosol] + H+ [extracellular space] + Potassium [extracellular space] => H+ [cytosol] + Potassium [cytosol] + Zinc [extracellular space]
   Genes: WP_026473287.1

Subsystem: Transport